Protein lipoylation via exogenous pathway in Chondrus crispus

Class: Protein modification. Proteins placed by automatic annotation (unreviewed entries).

Other members. Genes: CHC_T00006203001 (R7QL12)
